MapMan bin: Protein homeostasis > protein quality control > ribosome-associated chaperone activities > NAC chaperone heterodimer > subunit beta
Species: Cucumis sativus
Database: MapMan bin assignment (MapMan store resource 536)
Identifier: 19.1.2.1.2
Parent bin: Protein homeostasis > protein quality control > ribosome-associated chaperone activities > NAC chaperone heterodimer

Genes assigned to this bin (1):
- csav3_1g005140
